Tp57577_TGAC_v2_gene18262 targets
Trifolium pratense, PlantRegMap

Method: promoter motif matches that lie in conserved elements or pass the FunTFBS conservation filter

Targets with a functional binding site (FunTFBS) (28):
Tp57577_TGAC_v2_gene1503, Tp57577_TGAC_v2_gene4057, Tp57577_TGAC_v2_gene33561, Tp57577_TGAC_v2_gene23309, Tp57577_TGAC_v2_gene39217, Tp57577_TGAC_v2_gene35010, Tp57577_TGAC_v2_gene2717, Tp57577_TGAC_v2_gene3047, Tp57577_TGAC_v2_gene34627, Tp57577_TGAC_v2_gene23810, Tp57577_TGAC_v2_gene16228, Tp57577_TGAC_v2_gene20155, Tp57577_TGAC_v2_gene8400, Tp57577_TGAC_v2_gene24985, Tp57577_TGAC_v2_gene27159, Tp57577_TGAC_v2_gene18596, Tp57577_TGAC_v2_gene2656, Tp57577_TGAC_v2_gene7532, Tp57577_TGAC_v2_gene9162, Tp57577_TGAC_v2_gene16832, Tp57577_TGAC_v2_gene35288, Tp57577_TGAC_v2_gene11746, Tp57577_TGAC_v2_gene29121, Tp57577_TGAC_v2_gene9755, Tp57577_TGAC_v2_gene30357,
Tp57577_TGAC_v2_gene12709, Tp57577_TGAC_v2_gene22483, Tp57577_TGAC_v2_gene3165

Targets with a motif in a conserved element (84):
Tp57577_TGAC_v2_gene10416, Tp57577_TGAC_v2_gene10443, Tp57577_TGAC_v2_gene10467, Tp57577_TGAC_v2_gene1190, Tp57577_TGAC_v2_gene1223, Tp57577_TGAC_v2_gene1241, Tp57577_TGAC_v2_gene12632, Tp57577_TGAC_v2_gene1320, Tp57577_TGAC_v2_gene13326, Tp57577_TGAC_v2_gene13395, Tp57577_TGAC_v2_gene13453, Tp57577_TGAC_v2_gene13460, Tp57577_TGAC_v2_gene13879, Tp57577_TGAC_v2_gene13882, Tp57577_TGAC_v2_gene1399, Tp57577_TGAC_v2_gene14032, Tp57577_TGAC_v2_gene14217, Tp57577_TGAC_v2_gene14910, Tp57577_TGAC_v2_gene15101, Tp57577_TGAC_v2_gene1519, Tp57577_TGAC_v2_gene15561, Tp57577_TGAC_v2_gene15741, Tp57577_TGAC_v2_gene16292, Tp57577_TGAC_v2_gene1716, Tp57577_TGAC_v2_gene1804,
Tp57577_TGAC_v2_gene1829, Tp57577_TGAC_v2_gene18334, Tp57577_TGAC_v2_gene18381, Tp57577_TGAC_v2_gene18391, Tp57577_TGAC_v2_gene18722, Tp57577_TGAC_v2_gene19055, Tp57577_TGAC_v2_gene19940, Tp57577_TGAC_v2_gene21002, Tp57577_TGAC_v2_gene2130, Tp57577_TGAC_v2_gene21782, Tp57577_TGAC_v2_gene23528, Tp57577_TGAC_v2_gene23570, Tp57577_TGAC_v2_gene23768, Tp57577_TGAC_v2_gene24340, Tp57577_TGAC_v2_gene25607, Tp57577_TGAC_v2_gene26295, Tp57577_TGAC_v2_gene26532, Tp57577_TGAC_v2_gene26947, Tp57577_TGAC_v2_gene2824, Tp57577_TGAC_v2_gene28240, Tp57577_TGAC_v2_gene2911, Tp57577_TGAC_v2_gene29499, Tp57577_TGAC_v2_gene2975, Tp57577_TGAC_v2_gene30376, Tp57577_TGAC_v2_gene30946,
Tp57577_TGAC_v2_gene32015, Tp57577_TGAC_v2_gene32125, Tp57577_TGAC_v2_gene32361, Tp57577_TGAC_v2_gene32933, Tp57577_TGAC_v2_gene33987, Tp57577_TGAC_v2_gene34054, Tp57577_TGAC_v2_gene34575, Tp57577_TGAC_v2_gene34976, Tp57577_TGAC_v2_gene35207, Tp57577_TGAC_v2_gene35508, Tp57577_TGAC_v2_gene36581, Tp57577_TGAC_v2_gene36927, Tp57577_TGAC_v2_gene37048, Tp57577_TGAC_v2_gene37293, Tp57577_TGAC_v2_gene37379, Tp57577_TGAC_v2_gene37588, Tp57577_TGAC_v2_gene37939, Tp57577_TGAC_v2_gene38226, Tp57577_TGAC_v2_gene38664, Tp57577_TGAC_v2_gene3887, Tp57577_TGAC_v2_gene39110, Tp57577_TGAC_v2_gene4140, Tp57577_TGAC_v2_gene4338, Tp57577_TGAC_v2_gene4642, Tp57577_TGAC_v2_gene4711,
Tp57577_TGAC_v2_gene4997, Tp57577_TGAC_v2_gene5418, Tp57577_TGAC_v2_gene5469, Tp57577_TGAC_v2_gene5529, Tp57577_TGAC_v2_gene5861, Tp57577_TGAC_v2_gene6461, Tp57577_TGAC_v2_gene6686, Tp57577_TGAC_v2_gene6722, Tp57577_TGAC_v2_gene9860
